# Shewanella baltica OS195

Carbohydrate-active enzymes of this genome, by CAZy family (locus or protein name [GenBank protein]).
Taxonomy ID: 399599
Lineage: cellular organisms; Bacteria; Pseudomonadati; Pseudomonadota; Gammaproteobacteria; Alteromonadales; Shewanellaceae; Shewanella; Shewanella baltica
Glycoside Hydrolases (GH) in 36 proteins; GlycosylTransferases (GT) in 27 proteins; Carbohydrate Esterases (CE) in 3 proteins; Auxiliary Activitys (AA) in 1 proteins; Carbohydrate-Binding Modules (CBM) in 14 proteins

GH1
  Sbal195_1216 [ABX48391.1]
GH3
  Sbal195_1218 [ABX48393.1]
  Sbal195_2523 [ABX49691.1]
GH13
  Sbal195_0066 [ABX47248.1]
  Sbal195_2082 [ABX49251.1]
  Sbal195_2083 [ABX49252.1]
  Sbal195_2086 [ABX49255.1]
GH15
  Sbal195_2453 [ABX49621.1]
GH18+CBM5
  Sbal195_3236 [ABX50398.1]
GH20
  Sbal195_1177 [ABX48353.1]
  Sbal195_1432 [ABX48606.1]
GH23
  Sbal195_2100 [ABX49269.1]
  Sbal195_3139 [ABX50301.1]
  Sbal195_4378 [ABX51536.1]
GH23+CBM50+CBM50
  Sbal195_0652 [ABX47830.1]
GH23+CBM50+CBM50+CBM50
  Sbal195_2058 [ABX49228.1]
GH24
  Sbal195_0780 [ABX47958.1]
  Sbal195_2129 [ABX49298.1]
GH73
  Sbal195_3092 [ABX50254.1]
GH77
  Sbal195_1356 [ABX48531.1]
GH97
  Sbal195_2445 [ABX49613.1]
GH103
  Sbal195_1904 [ABX49075.1]
  Sbal195_2705 [ABX49873.1]
  Sbal195_3455 [ABX50617.1]
GH109
  Sbal195_2933 [ABX50099.1]
GH186
  Sbal195_3610 [ABX50772.1]
  Sbal195_1929 [ABX49100.1]
  Sbal195_2674 [ABX49842.1]
GHnc
  Sbal195_1134 [ABX48310.1]
  Sbal195_2208 [ABX49377.1]
  Sbal195_3456 [ABX50618.1]
  Sbal195_2573 [ABX49741.1]
GT1
  Sbal195_0436 [ABX47617.1]
GT2
  Sbal195_0342 [ABX47523.1]
  Sbal195_0448 [ABX47628.1]
  Sbal195_1930 [ABX49101.1]
  Sbal195_3020 (possible fragment) [ABX50185.1]
  Sbal195_3023 [ABX50188.1]
  Sbal195_3031 [ABX50196.1]
  Sbal195_4467 [ABX51624.1]
GT4
  Sbal195_4472 [ABX51629.1]
  Sbal195_4473 [ABX51630.1]
  Sbal195_4475 [ABX51632.1]
GT5
  Sbal195_1361 [ABX48536.1]
GT9
  Sbal195_4476 [ABX51633.1]
GT19
  Sbal195_1494 [ABX48667.1]
GT28
  Sbal195_0413 [ABX47594.1]
GT30
  Sbal195_4478 [ABX51635.1]
GT35
  Sbal195_1359 [ABX48534.1]
GT51
  Sbal195_0072 [ABX47254.1]
  Sbal195_0956 [ABX48132.1]
  Sbal195_3868 [ABX51028.1]
  Sbal195_4208 [ABX51366.1]
GT83
  Sbal195_4465 [ABX51622.1]
GT104
  Sbal195_2190 [ABX49359.1]
GT119
  Sbal195_0412 [ABX47593.1]
  Sbal195_3454 [ABX50616.1]
GT129
  Sbal195_3022 [ABX50187.1]
GTnc
  Sbal195_2989 [ABX50154.1]
CE4+CBM12
  Sbal195_1438 [ABX48612.1]
CE9
  Sbal195_1180 [ABX48356.1]
CE11
  Sbal195_0418 [ABX47599.1]
AA10+CBM73
  Sbal195_3589 [ABX50751.1]
CBM5+GH18+CBM5
  Sbal195_2604 [ABX49772.1]
CBM13
  Sbal195_2308 (probable fragment) [ABX49476.1]
CBM41+CBM48+GH13
  Sbal195_1316 [ABX48491.1]
CBM48+GH13
  Sbal195_1357 [ABX48532.1]
  Sbal195_1358 [ABX48533.1]
CBM50
  Sbal195_3896 [ABX51056.1]
  Sbal195_0032 [ABX47214.1]
  Sbal195_3272 [ABX50434.1]